Organism: Enterobacter genomosp. O. Proteins placed by automatic annotation (unreviewed entries).

Sub-pathway: glycine from L-threonine
Step 1 of 2: L-threonine 3-dehydrogenase (EC 1.1.1.103). Genes: tdh (AWI28_23120, A0A0X4EGI4)
  L-threonine + NAD(+) = (2S)-2-amino-3-oxobutanoate + NADH + H(+) [RHEA:13161]
Step 2 of 2: glycine C-acetyltransferase (EC 2.3.1.29). Genes: kbl (AWI28_23125, A0A0X4EGL0)
  glycine + acetyl-CoA = (2S)-2-amino-3-oxobutanoate + CoA [RHEA:20736]

Pathway: L-threonine degradation via oxydo-reductase pathway (amino-acid degradation) in Enterobacter genomosp. O.
